One subsystem of Gut microbiome atlas model msp_0638, a genome-scale metabolic model of Enteroscipio rubneri (metagenomic species pangenome msp_0638): 3 reactions.
The model file names no subsystems; reactions are grouped by the subsystem or pathway that their identifiers have in BiGG, VMH, KEGG or MetaCyc, so a group may be only a fragment of its pathway.

reaction | equation | compartment | EC | gene rule | PMID
L-Tryptophan:oxygen 2-oxidoreductase(decarboxylating) | O2 + L-Tryptophan -> H2O + CO2 + Indole-3-acetamide | cytosol | 1.13.12.3 | - | -
Indole-3-acetaldehyde:NAD+ oxidoreductase | H2O + NAD + Indoleacetaldehyde -> NADH + 2 H+ + Indoleacetate | cytosol | 1.2.1.3 | - | -
5-Hydroxyindoleacetaldehyde:NAD+ oxidoreductase | H2O + NAD + 5-Hydroxyindoleacetaldehyde -> NADH + 2 H+ + 5-Hydroxyindoleacetate | cytosol | 1.2.1.3 | - | -

Subsystem: Tryptophan metabolism